A KEGG organism pathway
Organism: Rahnella bonaserana (Prokaryotes > Bacteria > Enterobacteria > Rahnella)
Genes are placed on KEGG's reference pathway by orthology. The organism may not use every step.

Genes
  htpG (QNM34_17050): molecular chaperone HtpG [K04079]
  QNM34_02295: tRNA-Met [K14230]
  QNM34_02720: tRNA-Ile [K14230]
  QNM34_04295: tRNA-Met [K14230]
  QNM34_04300: tRNA-Met [K14230]
  QNM34_04305: tRNA-Met [K14230]
  QNM34_16420: tRNA-Met [K14230]
  QNM34_16440: tRNA-Met [K14230]
  dnaK (QNM34_19295): molecular chaperone DnaK [K04043]
  groL (QNM34_01880): chaperonin GroEL [K04077; EC 5.6.1.7]

This pathway is Integrated stress response (ISR) signaling pathway - Rahnella bonaserana.
KEGG pathway rbon04156
Class: Cellular Processes > Cell growth and death
